Organism: Aegilops tauschii
Source: MapMan bin assignment (PLAZA 5.0)

Adenosine deamination (2):
AET2Gv21254700, AET5Gv20413200

Histidine-tRNA maturation (3):
AET3Gv20377400, AET5Gv20178700, AET1Gv20123100

TRNA-derived fragment biogenesis (8):
AET2Gv20325500, AET3Gv20887600, AET3Gv20887200, AET2Gv20325600, AET6Gv20838800, AET1Gv20387600, AET1Gv20387700, AET2Gv20585800

N6-threonylcarbamoylation (9):
AET1Gv20305500, AET2Gv21020900, AET3Gv20121900, AET3Gv20123300, AET3Gv20321000, AET3Gv20861700, AET4Gv20643100, AET5Gv20217100, AET5Gv20531600

Pseudouridylation (15):
AET1Gv20324800, AET1Gv20790600, AET3Gv20199700, AET3Gv20722600, AET4Gv20447600, AET4Gv20508200, AET5Gv20242600, AET5Gv20314700, AET5Gv20402700, AET5Gv21021400, AET6Gv20037500, AET6Gv20653100, AET7Gv20617800, AET7Gv21189100, AET7Gv21293700

Dihydrouridylation (4):
AET2Gv20017400, AET2Gv20604500, AET2Gv20832000, AET7Gv20938400

Thiolation (8):
AET6Gv20358500, AET5Gv20225700, AET7Gv20333100, AET5Gv20515800, AET2Gv20774800, AET5Gv20155100, AET5Gv20194100, AET2Gv20776400

Methylthiolation (1):
AET2Gv20690600

TRNA methylation (25):
AET3Gv20046100, AET4Gv20533800, AET4Gv20855700, AET7Gv20492200, AET3Gv20233900, AET2Gv20211800, AET4Gv20878900, AET6Gv20752100, AET6Gv20571500, AET2Gv20616500, AET2Gv20008600, AET2Gv20338200, AET0Gv20058800, AET4Gv20805300, AET4Gv20126400, AET5Gv21142900, AET4Gv20797300, AET3Gv20272700, AET7Gv21003500, AET2Gv20006900, AET2Gv20061000, AET5Gv20897700, AET6Gv20723100, AET5Gv20589000, AET2Gv21067600

MRNA methylation (23):
AET3Gv20643300, AET4Gv20470400, AET1Gv20612000, AET1Gv20267900, AET2Gv20255200, AET7Gv20860000, AET2Gv20255800, AET1Gv20423200, AET1Gv20103100, AET5Gv20901300, AET1Gv20394200, AET7Gv20706100, AET5Gv20999900, AET5Gv21000000, AET7Gv20212500, AET3Gv20442400, AET7Gv20672400, AET6Gv20657900, AET2Gv20023000, AET4Gv20747800, AET7Gv20581600, AET4Gv20670400, AET2Gv21283400

Acetylation (2):
AET2Gv20223400, AET4Gv20652200

MapMan bin: RNA processing > RNA modification
Identifier: 16.5
Parent bin: RNA processing
Child terms with annotated genes: RNA processing > RNA modification > adenosine deamination (2); RNA processing > RNA modification > histidine-tRNA maturation (3); RNA processing > RNA modification > tRNA-derived fragment biogenesis (8); RNA processing > RNA modification > N6-threonylcarbamoylation (9); RNA processing > RNA modification > pseudouridylation (15); RNA processing > RNA modification > dihydrouridylation (4); RNA processing > RNA modification > thiolation (8); RNA processing > RNA modification > methylthiolation (1); RNA processing > RNA modification > tRNA methylation (25); RNA processing > RNA modification > mRNA methylation (23); RNA processing > RNA modification > acetylation (2)
